Organism: Capsicum annuum
Source: MapMan bin assignment (PLAZA 5.0)

Genes assigned to this bin (2):
- CAN.G523.93
- CAN.G1010.18

MapMan bin: Phytohormone action > brassinosteroid > perception and signal transduction > receptor complex > co-receptor protein kinase (BAK/SERK)
Identifier: 11.3.2.1.2
Parent bin: Phytohormone action > brassinosteroid > perception and signal transduction > receptor complex
